Pathway: Tyrosine metabolism - Flammeovirga kamogawensis
KEGG pathway fka00350
Organism: Flammeovirga kamogawensis (Prokaryotes > Bacteria > Bacteroidota > Flammeovirga)
Derived from the reference map by orthology, which does not show that the pathway is active here.
Class: Metabolism > Amino acid metabolism

Tyrosine degradation, tyrosine => homogentisate (module M00044, partly present)
(1) L-Tyrosine <=> 3-(4-Hydroxyphenyl)pyruvate. L-Tyrosine + 2-Oxoglutarate <=> 3-(4-Hydroxyphenyl)pyruvate + L-Glutamate (R00734, EC 2.6.1.1, 2.6.1.9). Catalysed by aspartate aminotransferase: KM029_10645; histidinol-phosphate aminotransferase: hisC (KM029_06435).
(2) 3-(4-Hydroxyphenyl)pyruvate => Homogentisate. 3-(4-Hydroxyphenyl)pyruvate + Oxygen <=> Homogentisate + CO2 (R02521, EC 1.13.11.27). Catalysed by 4-hydroxyphenylpyruvate dioxygenase: hppD (KM029_00990).
(3) Homogentisate => 4-Maleylacetoacetate. Homogentisate + Oxygen <=> 4-Maleylacetoacetate (R02519, EC 1.13.11.5). Catalysed by homogentisate 1,2-dioxygenase: KM029_02985.
(4) 4-Maleylacetoacetate => 4-Fumarylacetoacetate. Reaction R03181. No gene is listed for this step.
(5) 4-Fumarylacetoacetate => Acetoacetate + Fumarate. Acetoacetate + Fumarate <=> 4-Fumarylacetoacetate + H2O (R01364, EC 3.7.1.2). Catalysed by fumarylacetoacetase: fahA (KM029_12615).

Further reactions
  L-Tyrosine => Tyramine. L-Tyrosine <=> Tyramine + CO2 (R00736, EC 4.1.1.25). Catalysed by tyrosine decarboxylase / aspartate 1-decarboxylase: KM029_22935.
  Tyramine => 4-Hydroxyphenylacetaldehyde. Tyramine + H2O + Oxygen <=> 4-Hydroxyphenylacetaldehyde + Ammonia + Hydrogen peroxide (R02382, EC 1.4.3.4). Catalysed by monoamine oxidase: KM029_25310.
  Succinate semialdehyde => Succinate. Succinate semialdehyde + NAD+ + H2O <=> Succinate + NADH + H+ (R00713, EC 1.2.1.16). Catalysed by succinate-semialdehyde dehydrogenase / glutarate-semialdehyde dehydrogenase: KM029_22795, KM029_23735, KM029_26025.
  Succinate semialdehyde => Succinate. Succinate semialdehyde + NADP+ + H2O <=> Succinate + NADPH + H+ (R00714, EC 1.2.1.16, 1.2.1.79). Catalysed by succinate-semialdehyde dehydrogenase / glutarate-semialdehyde dehydrogenase: KM029_22795, KM029_23735, KM029_26025.
  Dopamine => 3,4-Dihydroxyphenylacetaldehyde. Dopamine + H2O + Oxygen <=> 3,4-Dihydroxyphenylacetaldehyde + Ammonia + Hydrogen peroxide (R04300, EC 1.4.3.4). Catalysed by monoamine oxidase: KM029_25310.
  3-Methoxytyramine => 3-Methoxy-4-hydroxyphenylacetaldehyde. 3-Methoxytyramine + H2O + Oxygen <=> 3-Methoxy-4-hydroxyphenylacetaldehyde + Hydrogen peroxide + Ammonia (R04890, EC 1.4.3.4). Catalysed by monoamine oxidase: KM029_25310.
  L-Noradrenaline => 3,4-Dihydroxymandelaldehyde. L-Noradrenaline + H2O + Oxygen <=> 3,4-Dihydroxymandelaldehyde + Ammonia + Hydrogen peroxide (R02532, EC 1.4.3.4). Catalysed by monoamine oxidase: KM029_25310.
  L-Normetanephrine => 3-Methoxy-4-hydroxyphenylglycolaldehyde. L-Normetanephrine + H2O + Oxygen <=> 3-Methoxy-4-hydroxyphenylglycolaldehyde + Ammonia + Hydrogen peroxide (R04893, EC 1.4.3.4). Catalysed by monoamine oxidase: KM029_25310.
  L-Adrenaline => 3,4-Dihydroxymandelaldehyde. L-Adrenaline + H2O + Oxygen <=> 3,4-Dihydroxymandelaldehyde + Methylamine + Hydrogen peroxide (R02919, EC 1.4.3.4). Catalysed by monoamine oxidase: KM029_25310.
  L-Metanephrine => 3-Methoxy-4-hydroxyphenylglycolaldehyde. L-Metanephrine + H2O + Oxygen <=> 3-Methoxy-4-hydroxyphenylglycolaldehyde + Hydrogen peroxide + Methylamine (R04894, EC 1.4.3.4). Catalysed by monoamine oxidase: KM029_25310.
